# Chromatin organisation > post-translational histone modification > histone acetylation > HD1-type histone deacetylase family

Organism: Spirodela polyrhiza
Source: MapMan bin assignment (MapMan store resource 545)

Chromatin organisation > post-translational histone modification > histone acetylation > HD1-type histone deacetylase family > class-I histone deacetylase activities (22):
spipo11g0021500, spipo23g0034500, spipo23g0024400, spipo17g0007100, spipo17g0019900, spipo4g0108200, spipo24g0005000, spipo9g0021200, spipo24g0007800, spipo8g0058400, spipo9g0019100, spipo10g0001800, spipo24g0005100, spipo3g0103700, spipo16g0005100, spipo2g0059200, spipo19g0020100, spipo0g0007800, spipo3g0103800, spipo6g0066300, spipo19g0010700, spipo6g0046000

Chromatin organisation > post-translational histone modification > histone acetylation > HD1-type histone deacetylase family > class-II histone deacetylase (3):
- spipo19g0038700
- spipo4g0096200
- spipo4g0108200

Chromatin organisation > post-translational histone modification > histone acetylation > HD1-type histone deacetylase family > class-III histone deacetylase (1):
- spipo14g0011100

Identifier: 12.3.2.3
Parent bin: Chromatin organisation > post-translational histone modification > histone acetylation
Child terms with annotated genes: Chromatin organisation > post-translational histone modification > histone acetylation > HD1-type histone deacetylase family > class-I histone deacetylase activities (22); Chromatin organisation > post-translational histone modification > histone acetylation > HD1-type histone deacetylase family > class-II histone deacetylase (3); Chromatin organisation > post-translational histone modification > histone acetylation > HD1-type histone deacetylase family > class-III histone deacetylase (1)
